Pathway: Lysosome - Hemicordylus capensis (graceful crag lizard)
KEGG pathway hcg04142
Organism: Hemicordylus capensis (graceful crag lizard) (Eukaryotes > Animals > Reptiles > Squamata)
Derived from the reference map by orthology, which does not show that the pathway is active here.
Class: Cellular Processes > Transport and catabolism

[Genes]
PIKFYVE (128339236): 1-phosphatidylinositol 3-phosphate 5-kinase isoform X1 [K00921; EC 2.7.1.150]
128350741: lipase member N-like isoform X1 [K01052; EC 3.1.1.13]
LIPA (128351670): lysosomal acid lipase/cholesteryl ester hydrolase [K01052; EC 3.1.1.13]
PPT1 (128332794): palmitoyl-protein thioesterase 1 isoform X1 [K01074; EC 3.1.2.22]
PPT2 (128344764): lysosomal thioesterase PPT2 isoform X1 [K01074; EC 3.1.2.22]
NAGPA (128336793): N-acetylglucosamine-1-phosphodiester alpha-N-acetylglucosaminidase [K01125; EC 3.1.4.45]
GALNS (128334401): N-acetylgalactosamine-6-sulfatase isoform X1 [K01132; EC 3.1.6.4]
ARSA (128327185): arylsulfatase A isoform X1 [K01134; EC 3.1.6.8]
ARSB (128344707): arylsulfatase B isoform X1 [K01135; EC 3.1.6.12]
IDS (128335722): iduronate 2-sulfatase [K01136; EC 3.1.6.13]
GNS (128327578): N-acetylglucosamine-6-sulfatase [K01137; EC 3.1.6.14]
128333502: N-acetylglucosamine-6-sulfatase-like [K01137; EC 3.1.6.14]
DNASE2B (128324008): deoxyribonuclease-2-beta [K01158; EC 3.1.22.1]
DNASE2 (128348304): deoxyribonuclease-2-alpha isoform X1 [K01158; EC 3.1.22.1]
NEU1 (128345495): sialidase-1 isoform X1 [K01186; EC 3.2.1.18]
GLA (128335545): alpha-galactosidase A isoform X1 [K01189; EC 3.2.1.22]
MANBA (128326334): beta-mannosidase [K01192; EC 3.2.1.25]
GUSB (128335923): beta-glucuronidase [K01195; EC 3.2.1.31]
128325727: hyaluronidase-4-like isoform X1 [K01197; EC 3.2.1.35]
128327374: hyaluronidase-1-like [K01197; EC 3.2.1.35]
HYAL1 (128341703): hyaluronidase-1 [K01197; EC 3.2.1.35]
HYAL3 (128342937): hyaluronidase-3 [K01197; EC 3.2.1.35]
HYAL2 (128344554): hyaluronidase-2 isoform X1 [K01197; EC 3.2.1.35]
128346160: hyaluronidase-like [K01197; EC 3.2.1.35]
128336959: lysosomal acid glucosylceramidase-like [K01201; EC 3.2.1.45]
128336960: lysosomal acid glucosylceramidase-like [K01201; EC 3.2.1.45]
128336961: lysosomal acid glucosylceramidase-like [K01201; EC 3.2.1.45]
GALC (128340490): galactocerebrosidase isoform X1 [K01202; EC 3.2.1.46]
NAGA (128326235): alpha-N-acetylgalactosaminidase [K01204; EC 3.2.1.49]
128336771: alpha-N-acetylgalactosaminidase-like isoform X1 [K01204; EC 3.2.1.49]
NAGLU (128331816): alpha-N-acetylglucosaminidase [K01205; EC 3.2.1.50]
FUCA1 (128332619): tissue alpha-L-fucosidase [K01206; EC 3.2.1.51]
FUCA2 (128342675): plasma alpha-L-fucosidase isoform X1 [K01206; EC 3.2.1.51]
IDUA (128342762): alpha-L-iduronidase isoform X1 [K01217; EC 3.2.1.76]
CTSC (128352210): dipeptidyl peptidase 1 [K01275; EC 3.4.14.1]
TPP1 (128350066): LOW QUALITY PROTEIN: tripeptidyl-peptidase 1 [K01279; EC 3.4.14.9]
128343769: mast cell protease 1-like [K01319; EC 3.4.21.20]
128346093: mast cell protease 1A-like [K01319; EC 3.4.21.20]
128346451: mast cell protease 1A-like [K01319; EC 3.4.21.20]
128346716: mast cell protease 1-like [K01319; EC 3.4.21.20]
CTSB (128324175): cathepsin B [K01363; EC 3.4.22.1]
128340069: cathepsin B-like [K01363; EC 3.4.22.1]
128345197: procathepsin L-like isoform X1 [K01365; EC 3.4.22.15]
128345541: procathepsin L-like isoform X1 [K01365; EC 3.4.22.15]
128345543: procathepsin L-like [K01365; EC 3.4.22.15]
CTSL (128346522): procathepsin L [K01365; EC 3.4.22.15]
128347003: procathepsin L-like [K01365; EC 3.4.22.15]
128347210: procathepsin L-like isoform X1 [K01365; EC 3.4.22.15]
128347397: procathepsin L-like [K01365; EC 3.4.22.15]
128347964: procathepsin L-like isoform X1 [K01365; EC 3.4.22.15]
128347980: procathepsin L-like [K01365; EC 3.4.22.15]
CTSH (128334904): pro-cathepsin H [K01366; EC 3.4.22.16]
128336905: cathepsin S-like [K01368; EC 3.4.22.27]
128336952: cathepsin S-like [K01368; EC 3.4.22.27]
128332615: legumain-like [K01369; EC 3.4.22.34]
128332621: legumain-like isoform X1 [K01369; EC 3.4.22.34]
CTSK (128337698): cathepsin K [K01371; EC 3.4.22.38]
CTSF (128337580): cathepsin F [K01373; EC 3.4.22.41]
CTSO (128327371): cathepsin O isoform X1 [K01374; EC 3.4.22.42]
CTSD (128326075): cathepsin D [K01379; EC 3.4.23.5]
128330948: cathepsin D-like [K01379; EC 3.4.23.5]
CTSE (128323972): cathepsin E [K01382; EC 3.4.23.34]
128327521: cathepsin E-like [K01382; EC 3.4.23.34]
AGA (128328221): N(4)-(beta-N-acetylglucosaminyl)-L-asparaginase [K01444; EC 3.5.1.26]
128339891: N(4)-(Beta-N-acetylglucosaminyl)-L-asparaginase- like isoform X1 [K01444; EC 3.5.1.26]
SGSH (128346108): N-sulphoglucosamine sulphohydrolase isoform X1 [K01565; EC 3.10.1.1]
ATP6V1H (128324388): V-type H+-transporting ATPase subunit H [K02144]
ATP6V1A (128342981): V-type proton ATPase catalytic subunit A [K02145; EC 7.1.2.2]
ATP6V0D1 (128334568): V-type H+-transporting ATPase subunit d [K02146]
ATP6V0D2 (128352889): V-type H+-transporting ATPase subunit d [K02146]
ATP6V1B1 (128326637): V-type proton ATPase subunit B, kidney isoform [K02147]
128333553: V-type proton ATPase subunit B, brain isoform [K02147]
ATP6V1C1 (128325058): V-type H+-transporting ATPase subunit C [K02148]
ATP6V1C2 (128340493): V-type H+-transporting ATPase subunit C [K02148]
ATP6V1D (128343158): V-type H+-transporting ATPase subunit D [K02149]
ATP6V1E1 (128325640): V-type H+-transporting ATPase subunit E [K02150]
ATP6V1F (128328133): V-type H+-transporting ATPase subunit F [K02151]
ATP6V1G3 (128324244): V-type H+-transporting ATPase subunit G [K02152]
ATP6V1G1 (128338835): V-type H+-transporting ATPase subunit G [K02152]
ATP6V1G2 (128348223): V-type H+-transporting ATPase subunit G [K02152]
ATP6V0E1 (128348112): V-type H+-transporting ATPase subunit e [K02153]
128350921: V-type H+-transporting ATPase subunit e [K02153]
ATP6V0A4 (128328300): V-type proton ATPase 116 kDa subunit a 4 isoform X1 [K02154]
ATP6V0A1 (128329406): V-type proton ATPase 116 kDa subunit a 1 isoform X1 [K02154]
ATP6V0A2 (128338170): V-type proton ATPase 116 kDa subunit a 2 isoform X1 [K02154]
TCIRG1 (128341126): V-type proton ATPase 116 kDa subunit a 3 isoform X1 [K02154]
ATP6V0C (128336679): V-type H+-transporting ATPase 16kDa proteolipid subunit [K02155]
ATP6V0B (128323912): V-type H+-transporting ATPase 21kDa proteolipid subunit [K03661]
128327423: V-type H+-transporting ATPase S1 subunit [K03662]
ATP6AP1 (128346721): V-type H+-transporting ATPase S1 subunit [K03662]
LAMTOR3 (128327511): ragulator complex protein LAMTOR3 [K04370]
CLTA (128346308): clathrin light chain A isoform X1 [K04644]
CLTB (128342502): clathrin light chain B isoform X1 [K04645]
CLTC (128335836): clathrin heavy chain 1 [K04646]
CLTCL1 (128337971): clathrin heavy chain 2 isoform X1 [K04646]
MCOLN1 (128346014): mucolipin 1 [K04992]
MCOLN2 (128322083): mucolipin 2 [K04993]
MCOLN3 (128322084): mucolipin 3 [K04994]
CLCN7 (128336828): chloride channel 7 [K05016]
TLR3 (128326814): toll-like receptor 3 isoform X1 [K05401]
128348931: toll-like receptor 7 [K05404]
ABCA2 (128338792): ATP-binding cassette, subfamily A (ABC1), member 2 [K05642]
ABCB9 (128338129): ATP-binding cassette, subfamily B (MDR/TAP), member 9 [K05656]
PLA2G15 (128334417): phospholipase A2 group XV isoform X1 [K06129; EC 3.1.1.5]
128339773: tetraspanin-6-like [K06497]
CD63 (128345547): CD63 antigen [K06497]
CD68 (128330062): macrosialin isoform X1 [K06501]
LAMP2 (128335537): lysosome-associated membrane glycoprotein 2 isoform X1 [K06528]
LAMP1 (128349893): lysosome-associated membrane glycoprotein 1 [K06528]
CD164 (128346139): sialomucin core protein 24 [K06546]
LAMP3 (128351034): lysosome-associated membrane glycoprotein 3 [K06562]
IGF2R (128344535): cation-independent mannose-6-phosphate receptor [K06564]
MTOR (128338428): serine/threonine-protein kinase mTOR isoform X1 [K07203; EC 2.7.11.1]
RPTOR (128344539): regulatory-associated protein of mTOR isoform X1 [K07204]
128341928: ras-related protein Rab-7a-like isoform X1 [K07897; EC 3.6.5.2]
RAB7A (128342954): ras-related protein Rab-7a [K07897; EC 3.6.5.2]
ARL8A (128322810): ADP-ribosylation factor-like protein 8A [K07955]
ARL8B (128342855): ADP-ribosylation factor-like protein 8B isoform X1 [K07955]
SLC2A6 (128339043): MFS transporter, SP family, solute carrier family 2 (facilitated glucose transporter), member 6 [K08144]
GNPTAB (128326749): N-acetylglucosamine-1-phosphotransferase subunits alpha/beta isoform X1 [K08239; EC 2.7.8.17]
MLST8 (128336306): target of rapamycin complex subunit LST8 isoform X1 [K08266]
BLOC1S4 (128322272): biogenesis of lysosome-related organelles complex 1 subunit 4 isoform X1 [K08366]
STX17 (128352837): syntaxin-17 [K08491]
SNAP29 (128337851): synaptosomal-associated protein 29 [K08509]
VAMP7 (128335598): vesicle-associated membrane protein 7 [K08515]
128323821: cathepsin Z-like [K08568; EC 3.4.18.1]
128352903: cathepsin Z-like [K08568; EC 3.4.18.1]
CTSW (128337383): cathepsin W [K08569; EC 3.4.22.-]
TFE3 (128342400): transcription factor E3 [K09105]
MITF (128345112): microphthalmia-associated transcription factor [K09455]
M6PR (128347842): cation-dependent mannose-6-phosphate receptor isoform X1 [K10089]
HGSNAT (128328732): heparan-alpha-glucosaminide N-acetyltransferase isoform X1 [K10532; EC 2.3.1.78]
128352324: heparan-alpha-glucosaminide N-acetyltransferase-like isoform X1 [K10532; EC 2.3.1.78]
TELO2 (128336460): telomere length regulation protein [K11137]
AP2A2 (128323075): AP-2 complex subunit alpha-2 isoform X1 [K11824]
AP2A1 (128329522): AP-2 complex subunit alpha-1 isoform X1 [K11824]
128335922: AP-1 complex subunit beta-1 [K11825]
128336024: AP-1 complex subunit beta-1-like [K11825]
AP2M1 (128350235): AP-2 complex subunit mu [K11826]
AP2S1 (128333091): AP-2 complex subunit sigma [K11827]
SLC17A5 (128340952): MFS transporter, ACS family, solute carrier family 17 (sodium-dependent inorganic phosphate cotransporter), member 5 [K12301]
ENTPD4 (128333675): ectonucleoside triphosphate diphosphohydrolase 4 isoform X1 [K12305; EC 3.6.1.6]
MFSD8 (128326100): MFS transporter, DHA1 family, ceroid-lipofuscinosis neuronal protein 7 [K12307]
128352004: MFS transporter, DHA1 family, ceroid-lipofuscinosis neuronal protein 7 [K12307]
GLB1 (128330127): beta-galactosidase isoform X1 [K12309; EC 3.2.1.23]
128322718: di-N-acetylchitobiase [K12310; EC 3.2.1.-]
CTBS (128324620): di-N-acetylchitobiase [K12310; EC 3.2.1.-]
MAN2B1 (128342140): lysosomal alpha-mannosidase isoform X1 [K12311; EC 3.2.1.24]
128336510: lysosomal alpha-glucosidase-like [K12316; EC 3.2.1.20]
GAA (128347258): lysosomal alpha-glucosidase [K12316; EC 3.2.1.20]
SLC11A1 (128340400): natural resistance-associated macrophage protein 1 [K12347]
ASAH1 (128326835): acid ceramidase isoform X1 [K12348; EC 3.5.1.23]
SMPD1 (128352134): sphingomyelin phosphodiesterase [K12350; EC 3.1.4.12]
CLN6 (128335099): ceroid-lipofuscinosis neuronal protein 6 [K12359]
CLN8 (128340698): protein CLN8 [K12360]
HEXA (128334751): beta-hexosaminidase subunit alpha isoform X1 [K12373; EC 3.2.1.52]
HEXB (128343495): beta-hexosaminidase subunit beta isoform X1 [K12373; EC 3.2.1.52]
PSAP (128348947): prosaposin [K12382]
128348948: prosaposin-like [K12382]
GM2A (128344705): ganglioside GM2 activator [K12383]
SCARB2 (128326941): lysosome membrane protein 2 [K12384]
NPC1 (128324641): Niemann-Pick C1 protein [K12385]
CTNS (128336245): cystinosin [K12386]
LAPTM4B (128323926): lysosomal-associated transmembrane protein [K12387]
LAPTM4A (128340292): lysosomal-associated transmembrane protein [K12387]
SORT1 (128325365): sortilin [K12388]
CLN3 (128330587): battenin [K12389]
128346462: ceroid-lipofuscinosis neuronal protein 5 [K12390]
CLN5 (128351691): ceroid-lipofuscinosis neuronal protein 5 [K12390]
AP1G2 (128330569): AP-1 complex subunit gamma-like 2 isoform X1 [K12391]
AP1G1 (128334431): AP-1 complex subunit gamma-1 isoform X1 [K12391]
AP1B1 (128338083): AP-1 complex subunit beta-1 isoform X1 [K12392]
AP1M1 (128346932): AP-1 complex subunit mu-1 isoform X1 [K12393]
AP1M2 (128348046): AP-1 complex subunit mu-2 isoform X1 [K12393]
AP1S1 (128329887): AP-1 complex subunit sigma-1A isoform X1 [K12394]
AP1S2 (128349167): AP-1 complex subunit sigma-2 isoform X1 [K12394]
AP1S3 (128349124): AP-1 complex subunit sigma-3 [K12395]
AP3D1 (128345102): AP-3 complex subunit delta-1 isoform X1 [K12396]
AP3B2 (128335028): AP-3 complex subunit beta-2 isoform X1 [K12397]
AP3B1 (128344884): LOW QUALITY PROTEIN: AP-3 complex subunit beta-1 [K12397]
AP3M2 (128333918): AP-3 complex subunit mu-2 isoform X1 [K12398]
AP3M1 (128349739): AP-3 complex subunit mu-1 [K12398]
AP3S1 (128342795): AP-3 complex subunit sigma-1 isoform X1 [K12399]
AP4E1 (128334879): AP-4 complex subunit epsilon-1 isoform X1 [K12400]
AP4B1 (128323762): AP-4 complex subunit beta-1 isoform X1 [K12401]
AP4M1 (128322483): AP-4 complex subunit mu-1 isoform X1 [K12402]
AP4S1 (128325927): AP-4 complex subunit sigma-1 isoform X1 [K12403]
GGA1 (128327801): ADP-ribosylation factor-binding protein GGA1 isoform X1 [K12404]
GGA2 (128336666): ADP-ribosylation factor-binding protein GGA2 isoform X1 [K12404]
GGA3 (128345349): ADP-ribosylation factor-binding protein GGA3 isoform X1 [K12404]
CTSA (128323893): lysosomal protective protein isoform X1 [K13289; EC 3.4.16.5]
128342306: lysosomal protective protein-like isoform X1 [K13289; EC 3.4.16.5]
128342328: lysosomal protective protein-like [K13289; EC 3.4.16.5]
NPC2 (128336783): Niemann-Pick C2 protein [K13443]
SUMF1 (128346693): formylglycine-generating enzyme isoform X1 [K13444; EC 1.8.3.7]
TPCN2 (128340865): two pore calcium channel protein 2 [K14077]
128346951: proton-coupled amino acid transporter 1-like [K14209]
SLC36A4 (128351675): neutral amino acid uniporter 4 isoform X1 [K14209]
ACP5 (128344691): tartrate-resistant acid phosphatase type 5 isoform X1 [K14379; EC 3.1.3.2]
ACP2 (128322966): LOW QUALITY PROTEIN: lysosomal acid phosphatase [K14410; EC 3.1.3.2]
128344106: lysosomal acid phosphatase-like [K14410; EC 3.1.3.2]
SLC15A4 (128337972): solute carrier family 15 (peptide/histidine transporter), member 3/4 [K14638]
SLC15A3 (128339704): solute carrier family 15 (peptide/histidine transporter), member 3/4 [K14638]
SLC38A9 (128345786): solute carrier family 38 (sodium-coupled neutral amino acid transporter), member 9 [K14995]
SLC29A2 (128337470): solute carrier family 29 (equilibrative nucleoside transporter), member 1/2/3 [K15014]
SLC29A1 (128348773): solute carrier family 29 (equilibrative nucleoside transporter), member 1/2/3 [K15014]
SLC29A3 (128352375): solute carrier family 29 (equilibrative nucleoside transporter), member 1/2/3 [K15014]
TFEB (128323668): transcription factor EB [K15590]
AKT1S1 (128331712): proline-rich AKT1 substrate 1 isoform X1 [K16184]
128335729: Ras-related GTP-binding protein A/B [K16185]
RRAGC (128332633): Ras-related GTP-binding protein C/D [K16186]
RRAGD (128341190): Ras-related GTP-binding protein C/D [K16186]
LAMTOR5 (128353031): ragulator complex protein LAMTOR5 [K16344]
BLOC1S2 (128349906): biogenesis of lysosome-related organelles complex 1 subunit 2 isoform X1 [K16750]
TPCN1 (128338210): two pore calcium channel protein 1 [K16896]
VPS26B (128333660): vacuolar protein sorting-associated protein 26B [K18466]
VPS26A (128349395): vacuolar protein sorting-associated protein 26A isoform X1 [K18466]
VPS29 (128337962): vacuolar protein sorting-associated protein 29 isoform X1 [K18467]
128338236: vacuolar protein sorting-associated protein 29-like [K18467]
VPS35 (128334520): vacuolar protein sorting-associated protein 35 [K18468]
AP5B1 (128337177): AP-5 complex subunit beta-1 [K19022]
AP5S1 (128325676): AP-5 complex subunit sigma-1 [K19024]
AP5Z1 (128336480): AP-5 complex subunit zeta-1 [K19025]
SPG11 (128334814): spatacsin [K19026]
ZFYVE26 (128335708): zinc finger FYVE domain-containing protein 26 [K19027]
128336823: lipopolysaccharide-induced tumor necrosis factor-alpha factor [K19363]
VPS13C (128334811): intermembrane lipid transfer protein VPS13C isoform X1 [K19525]
VPS13A (128343291): intermembrane lipid transfer protein VPS13A isoform X1 [K19525]
SNAPIN (128337039): SNARE-associated protein Snapin [K20002]
OSBPL1A (128322188): oxysterol-binding protein-related protein 1 isoform X1 [K20174]
OSBPL2 (128323014): oxysterol-binding protein-related protein 2 [K20174]
VPS11 (128333948): vacuolar protein sorting-associated protein 11 homolog [K20179]
VPS16 (128328278): vacuolar protein sorting-associated protein 16 homolog isoform X1 [K20180]
VPS18 (128340023): vacuolar protein sorting-associated protein 18 homolog isoform X1 [K20181]
VPS33A (128337954): vacuolar protein sorting-associated protein 33A isoform X1 [K20182]
VPS39 (128331018): vam6/Vps39-like protein isoform X1 [K20183]
VPS41 (128329196): vacuolar protein sorting-associated protein 41 homolog isoform X1 [K20184]
BLOC1S1 (128341869): biogenesis of lysosome-related organelles complex 1 subunit 1 isoform X1 [K20185]
BLOC1S3 (128332660): biogenesis of lysosome-related organelles complex 1 subunit 3 [K20186]
BLOC1S5 (128324679): biogenesis of lysosome-related organelles complex 1 subunit 5 isoform X1 [K20187]
BLOC1S6 (128334983): biogenesis of lysosome-related organelles complex 1 subunit 6 [K20188]
DTNBP1 (128324875): dysbindin isoform X1 [K20189]
LAMTOR1 (128352228): ragulator complex protein LAMTOR1 [K20397]
LAMTOR2 (128337457): ragulator complex protein LAMTOR2 [K20398]
DEPTOR (128322593): DEP domain-containing mTOR-interacting protein isoform X1 [K20402]
128324420: DEP domain-containing mTOR-interacting protein-like [K20402]
TTI1 (128322926): TELO2-interacting protein 1 [K20403]
OSBP (128351580): oxysterol-binding protein 1 isoform X1 [K20456]
OSBPL7 (128330207): oxysterol-binding protein-related protein 7 isoform X1 [K20463]
OSBPL3 (128332124): oxysterol-binding protein-related protein 3 isoform X1 [K20463]
OSBPL6 (128333166): oxysterol-binding protein-related protein 6 isoform X1 [K20463]
OSBPL5 (128339510): oxysterol-binding protein-related protein 5 isoform X1 [K20464]
KXD1 (128345122): kxDL motif-containing protein 1 isoform X1 [K20818]
BORCS5 (128326457): BLOC-1-related complex subunit 5 isoform X1 [K20819]
128329588: BLOC-1-related complex subunit 6-like [K20820]
BORCS7 (128349371): BLOC-1-related complex subunit 7 isoform X1 [K20821]
BORCS8 (128346809): BLOC-1-related complex subunit 8 isoform X1 [K20822]
SLC11A2 (128346683): natural resistance-associated macrophage protein 2 [K21398]
FIG4 (128346444): phosphatidylinositol 3,5-bisphosphate 5-phosphatase [K22913; EC 3.1.3.-]
128330709: pleckstrin homology domain-containing family M member 1-like [K23282]
OSTM1 (128343454): osteopetrosis-associated transmembrane protein 1 [K23863]
DMXL2 (128334779): dmX-like protein 2 isoform X1 [K24155]
DMXL1 (128344366): dmX-like protein 1 isoform X1 [K24155]
ROGDI (128336349): protein rogdi [K24628]
WDR7 (128344730): WD repeat-containing protein 7 isoform X1 [K24738]
TMEM175 (128344918): TMEM175 potassium channel family protein [K24915]
NCOA7 (128340287): nuclear receptor coactivator 7 isoform X1 [K25442]
LYSET (128326640): lysosomal enzyme trafficking factor [K26747]
GPR155 (128332556): lysosomal cholesterol signaling protein [K28455]
